A KEGG organism pathway
Organism: Aliarcobacter cibarius (Prokaryotes > Bacteria > Campylobacterota > Aliarcobacter)
The steps and any description are KEGG's general ones. This genome's genes are matched to them by orthology.

Reaction sequence 1 (genes listed for only part of it):
1) GTP => 2,5-Diamino-6-(5-phospho-D-ribosylamino)pyrimidin-4(3H)-one. GTP + 4 H2O <=> Formate + 2,5-Diamino-6-(5-phospho-D-ribosylamino)pyrimidin-4(3H)-one + 2 Orthophosphate (R00425, EC 3.5.4.25). Catalysed by GTP cyclohydrolase II: ribA (ACBT_1212); 3,4-dihydroxy 2-butanone 4-phosphate synthase / GTP cyclohydrolase II: ribAB (ACBT_1230).
2) 2,5-Diamino-6-(5-phospho-D-ribosylamino)pyrimidin-4(3H)-one => 5-Amino-6-(5'-phosphoribosylamino)uracil. 2,5-Diamino-6-(5-phospho-D-ribosylamino)pyrimidin-4(3H)-one + H2O <=> 5-Amino-6-(5'-phosphoribosylamino)uracil + Ammonia (R03459, EC 3.5.4.26). Catalysed by diaminohydroxyphosphoribosylaminopyrimidine deaminase / 5-amino-6-(5-phosphoribosylamino)uracil reductase: ribD (ACBT_1990).
3) 5-Amino-6-(5'-phosphoribosylamino)uracil => 5-Amino-6-(5'-phospho-D-ribitylamino)uracil. 5-Amino-6-(5'-phospho-D-ribitylamino)uracil + NADP+ <=> 5-Amino-6-(5'-phosphoribosylamino)uracil + NADPH + H+ (R03458, EC 1.1.1.193). Catalysed by diaminohydroxyphosphoribosylaminopyrimidine deaminase / 5-amino-6-(5-phosphoribosylamino)uracil reductase: ribD.
4) 5-Amino-6-(5'-phospho-D-ribitylamino)uracil => 5-Amino-6-(1-D-ribitylamino)uracil. Reaction R07280. No gene is listed for this step.
5) New starting compound: D-Ribulose 5-phosphate => L-3,4-Dihydroxybutan-2-one 4-phosphate. D-Ribulose 5-phosphate <=> L-3,4-Dihydroxybutan-2-one 4-phosphate + Formate (R07281, EC 4.1.99.12). Catalysed by 3,4-dihydroxy 2-butanone 4-phosphate synthase / GTP cyclohydrolase II: ribAB.
6) 5-Amino-6-(1-D-ribitylamino)uracil + L-3,4-Dihydroxybutan-2-one 4-phosphate => 6,7-Dimethyl-8-(D-ribityl)lumazine. 5-Amino-6-(1-D-ribitylamino)uracil + L-3,4-Dihydroxybutan-2-one 4-phosphate <=> 6,7-Dimethyl-8-(D-ribityl)lumazine + 2 H2O + Orthophosphate (R04457, EC 2.5.1.78). Catalysed by 6,7-dimethyl-8-ribityllumazine synthase: ribH (ACBT_0687).
7) 6,7-Dimethyl-8-(D-ribityl)lumazine => Riboflavin. 2 6,7-Dimethyl-8-(D-ribityl)lumazine <=> Riboflavin + 5-Amino-6-(1-D-ribitylamino)uracil (R00066, EC 2.5.1.9). Catalysed by riboflavin synthase: ribE (ACBT_0380).
8) Riboflavin => FMN. ATP + Riboflavin <=> ADP + FMN (R00549, EC 2.7.1.26). Catalysed by riboflavin kinase / FMN adenylyltransferase: ribF (ACBT_0678).
9) FMN => FAD. ATP + FMN <=> Diphosphate + FAD (R00161, EC 2.7.7.2). Catalysed by riboflavin kinase / FMN adenylyltransferase: ribF.

Further reactions:
Dimethylallyl phosphate + Reduced FMN => Prenylated FMNH2. Dimethylallyl phosphate + Reduced FMN <=> Prenylated FMNH2 + Orthophosphate (R11225, EC 2.5.1.129). Catalysed by flavin prenyltransferase: ubiX (ACBT_1524).
Prenol => Dimethylallyl phosphate. Prenol + ATP <=> Dimethylallyl phosphate + ADP (R12897, EC 2.7.1.-). Catalysed by hydroxyethylthiazole kinase: thiM (ACBT_2107).

Name of this pathway: Riboflavin metabolism - Aliarcobacter cibarius
KEGG pathway acib00740
Class: Metabolism > Metabolism of cofactors and vitamins
